One subsystem of Path2Models BMID000000140610, a genome-scale metabolic model of Schizophyllum commune (strain H4-8 / FGSC 9210): 3 reactions and 2 genes.
The model assigns no subsystems; reactions are grouped by the KEGG pathway of their KEGG reaction, so a group may be only a fragment of its pathway. Arrows are two-way because the pipeline did not curate directions.

1. farnesyl-diphosphate:farnesyl-diphosphate farnesyltransferase, EC 2.5.1.-, 2.5.1.103, 2.5.1.21, 2.5.1.96
   2 Farnesyl diphosphate ⇌ diphosphate(3-) + presqualene diphosphate  (intracellular)
   Genes: SCHCODRAFT_02603898

2. presqualene-diphosphate diphosphate-lyase (reducing, squalene-forming), EC 1.3.1.-, 1.3.1.96, 2.5.1.21
   H(+) + presqualene diphosphate + NADPH ⇌ diphosphate(3-) + squalene + NADP(+)  (intracellular)
   Genes: SCHCODRAFT_02603898

3. squalene,NADPH:oxygen oxidoreductase (2,3-epoxidizing), EC 1.14.13.132, 1.14.99.7
   H(+) + squalene + dioxygen + NADPH ⇌ (S)-2,3-epoxysqualene + H2O + NADP(+)  (intracellular)
   Genes: SCHCODRAFT_02645878

Genes: SCHCODRAFT_02603898, SCHCODRAFT_02645878

Subsystem: Sesquiterpenoid and triterpenoid biosynthesis